Organism: Cucumis sativus
Source: MapMan bin assignment (MapMan store resource 536)

Genes assigned to this bin (3):
- csav3_4g031420
- csav3_6g004250
- csav3_1g039500

MapMan bin: Protein biosynthesis > ribosome biogenesis > small ribosomal subunit (SSU) > SSU proteome > component eS25
Identifier: 17.1.3.1.27
Parent bin: Protein biosynthesis > ribosome biogenesis > small ribosomal subunit (SSU) > SSU proteome
